RNA biosynthesis > RNA polymerase II-dependent transcription > transcription elongation > ELONGATOR transcription elongation complex > component ELP4
Lactuca sativa, MapMan bin assignment (PLAZA 5.0)

Identifier: 15.3.5.2.4
Parent bin: RNA biosynthesis > RNA polymerase II-dependent transcription > transcription elongation > ELONGATOR transcription elongation complex

Genes assigned to this bin (6):
Lsat_1_v5_gn_1_79261 Lsat_1_v5_gn_4_105120 Lsat_1_v5_gn_4_67481 Lsat_1_v5_gn_5_29040 Lsat_1_v5_gn_6_15620 Lsat_1_v5_gn_8_12861
